Organism: Homo sapiens

Components:
KCNN4 (Intermediate conductance calcium-activated potassium channel protein 4, UniProt O15554)
TSPAN17 (Tetraspanin-17, UniProt Q96FV3)
TM2D1 (TM2 domain-containing protein 1, UniProt Q9BX74)

hu.MAP: huMAP3_08609.1
Evidence: machine learning method evidence used in automatic assertion (ECO:0008004)

Complex: Predicted complex KCNN4-TM2D1-TSPAN17
Complex Portal accession: CPX-21034